A KEGG organism pathway
Organism: Pseudomonas khavaziana (Prokaryotes > Bacteria > other Gammaproteobacteria > Pseudomonas)
The steps and any description are KEGG's general ones. This genome's genes are matched to them by orthology.
Only part of this genome's gene assignments is listed here.

Reaction sequence 1
1) 3-Phospho-D-glycerate => 3-Phosphonooxypyruvate. 3-Phospho-D-glycerate + NAD+ <=> 3-Phosphonooxypyruvate + NADH + H+ (R01513, EC 1.1.1.95). Catalysed by D-3-phosphoglycerate dehydrogenase / 2-oxoglutarate reductase: serA (QYQ93_27825).
2) 3-Phosphonooxypyruvate => O-Phospho-L-serine. O-Phospho-L-serine + 2-Oxoglutarate <=> 3-Phosphonooxypyruvate + L-Glutamate (R04173, EC 2.6.1.52). Catalysed by phosphoserine aminotransferase: serC (QYQ93_09080).
3) O-Phospho-L-serine => L-Serine. O-Phospho-L-serine + H2O <=> L-Serine + Orthophosphate (R00582, EC 3.1.3.3). Catalysed by phosphoserine phosphatase: serB (QYQ93_03385); phosphoserine / homoserine phosphotransferase: thrH (QYQ93_21655).

Further reactions
  Glycine => L-Serine. 5,10-Methylenetetrahydrofolate + Glycine + H2O <=> Tetrahydrofolate + L-Serine (R00945, EC 2.1.2.1). Catalysed by glycine hydroxymethyltransferase: glyA (QYQ93_25115), glyA (QYQ93_26910).
  2-Phospho-D-glycerate <=> Phosphoenolpyruvate. 2-Phospho-D-glycerate <=> Phosphoenolpyruvate + H2O (R00658, EC 4.2.1.11). Catalysed by enolase 1/2/3: eno (QYQ93_07405).
  Phosphoenolpyruvate => Oxaloacetate. Orthophosphate + Oxaloacetate <=> H2O + Phosphoenolpyruvate + CO2 (R00345, EC 4.1.1.31). Catalysed by phosphoenolpyruvate carboxylase: ppc (QYQ93_07155).
  Acetyl phosphate <=> Acetyl-CoA. Acetyl-CoA + Orthophosphate <=> CoA + Acetyl phosphate (R00230, EC 2.3.1.8). Catalysed by phosphate acetyltransferase: pta (QYQ93_04745).
  Acetate <=> Acetyl-CoA. ATP + Acetate + CoA <=> AMP + Diphosphate + Acetyl-CoA (R00235, EC 6.2.1.1). Catalysed by acetyl-CoA synthetase: QYQ93_14460.
  Glycerone phosphate <=> D-Fructose 1,6-bisphosphate. D-Fructose 1,6-bisphosphate <=> Glycerone phosphate + D-Glyceraldehyde 3-phosphate (R01068, EC 4.1.2.13). Catalysed by fructose-bisphosphate aldolase, class II: fba (QYQ93_27150).
  L-Serine => 5,10-Methylenetetrahydromethanopterin. L-Serine + 5,6,7,8-Tetrahydromethanopterin <=> 5,10-Methylenetetrahydromethanopterin + Glycine + H2O (R09099, EC 2.1.2.1). Catalysed by glycine hydroxymethyltransferase: glyA.
  2-Phospho-D-glycerate <=> 3-Phospho-D-glycerate (R01518, EC 5.4.2.12). Catalysed by 2,3-bisphosphoglycerate-independent phosphoglycerate mutase: gpmI (QYQ93_02580).
  Pyruvate => Phosphoenolpyruvate. ATP + Pyruvate + H2O <=> AMP + Phosphoenolpyruvate + Orthophosphate (R00199, EC 2.7.9.2). Catalysed by pyruvate, water dikinase: ppsA (QYQ93_21550).
  Formaldehyde => Formate. Formaldehyde + NAD+ + H2O <=> Formate + NADH + H+ (R00604, EC 1.2.1.46). Catalysed by glutathione-independent formaldehyde dehydrogenase: fdhA (QYQ93_26880).
  S-Formylglutathione => Formate. S-Formylglutathione + H2O <=> Formate + Glutathione (R00527, EC 3.1.2.12). Catalysed by S-formylglutathione hydrolase: fghA (QYQ93_07435).

The pathway described above: Methane metabolism - Pseudomonas khavaziana
KEGG pathway pkv00680
Class: Metabolism > Energy metabolism

Modules complete in this genome
  Serine biosynthesis, glycerate-3P => serine (M00020)
